Staphylococcus chromogenes IM
=============================

Carbohydrate-active enzymes of this genome, by CAZy family (locus or protein name [GenBank protein]).
Taxonomy ID: 46126
Lineage: cellular organisms; Bacteria; Bacillati; Bacillota; Bacilli; Caryophanales; Staphylococcaceae; Staphylococcus
Glycoside Hydrolases (GH) in 18 proteins; GlycosylTransferases (GT) in 21 proteins; Carbohydrate Esterases (CE) in 2 proteins; Carbohydrate-Binding Modules (CBM) in 4 proteins

GH1 (2): RCF71_03095 (LacG) [XPV31896.1]; RCF71_00620 [XPV31429.1]
GH13 (2): RCF71_11045 [XPV31213.1]; RCF71_09230 [XPV30895.1]
GH19 (1): RCF71_08395 [XPV30743.1]
GH32 (1): RCF71_03810 [XPV32019.1]
GH35 (1): RCF71_00500 [XPV31406.1]
GH73 (5): RCF71_05150 [XPV32243.1]; RCF71_02670 [XPV31812.1]; RCF71_00580 [XPV31421.1]; RCF71_01545 [XPV31603.1]; RCF71_08425 [XPV30749.1]
GH170 (1): RCF71_02620 [XPV31803.1]
GHnc (4): RCF71_08520 [XPV30768.1]; RCF71_03985 [XPV32052.1]; RCF71_01840 (fragment) [XPV31656.1]; RCF71_04955 [XPV32206.1]
GT2 (5): RCF71_08380 [XPV30740.1]; RCF71_00415 [XPV31392.1]; RCF71_01595 [XPV31613.1]; RCF71_01605 [XPV31615.1]; RCF71_09855 [XPV31011.1]
GT4 (7): RCF71_08365 [XPV30737.1]; RCF71_06595 (BshA) [XPV30399.1]; RCF71_00960 (GtfA) [XPV31493.1]; RCF71_09885 [XPV31017.1]; RCF71_02350 [XPV31752.1]; RCF71_00200 [XPV31354.1]; RCF71_08350 [XPV30735.1]
GT8 (1): RCF71_00965 (GtfB) [XPV31494.1]
GT26 (1): RCF71_10165 (TarA) [XPV32433.1]
GT28 (2): RCF71_08850 [XPV30825.1]; RCF71_06755 [XPV30429.1]
GT51 (3): RCF71_05355 [XPV32393.1]; RCF71_04200 (SgtB) [XPV32095.1]; RCF71_06635 [XPV30407.1]
GT119 (2): RCF71_03610 [XPV31984.1]; RCF71_08065 [XPV30680.1]
CE9 (2): RCF71_04455 (NagA) [XPV32116.1]; RCF71_00525 (NagA) [XPV31411.1]
CBM50 (1): RCF71_06495 [XPV30380.1]
CBM50+CBM50 (1): RCF71_10050 [XPV31047.1]
CBM50+CBM50+CBM50 (1): RCF71_11115 [XPV31226.1]
CBM50+GHnc (1): RCF71_03545 [XPV31972.1]